A KEGG organism pathway
Organism: Lactococcus sp. NH2-7C (Prokaryotes > Bacteria > Bacilli > Lactococcus)
Genes are placed on KEGG's reference pathway by orthology. The organism may not use every step.
Only part of this genome's gene assignments is listed here.

## Reactions
Acetoacetyl-CoA => Acetyl-CoA. 2 Acetyl-CoA <=> CoA + Acetoacetyl-CoA (R00238, EC 2.3.1.9). Catalysed by acetyl-CoA C-acetyltransferase: QJV49_04035.
Enzyme N6-(dihydrolipoyl)lysine => Enzyme N6-(lipoyl)lysine. Enzyme N6-(dihydrolipoyl)lysine + NAD+ <=> Enzyme N6-(lipoyl)lysine + NADH + H+ (R07618, EC 1.8.1.4). Catalysed by dihydrolipoyl dehydrogenase: lpdA (QJV49_07565).

This pathway is Lysine degradation - Lactococcus sp. NH2-7C.
KEGG pathway lacn00310
Class: Metabolism > Amino acid metabolism
